# Cell cycle organisation > cytokinesis > cell-plate formation > SNARE cell-plate vesicle fusion complex > Qc-SNARE component SYP71

Organism: Oryza sativa Kitaake
Source: MapMan bin assignment (PLAZA 5.0)

Genes assigned to this bin (3):
- OsKitaake09g070200
- OsKitaake01g282000
- OsKitaake05g255100

Identifier: 13.4.2.3.3
Parent bin: Cell cycle organisation > cytokinesis > cell-plate formation > SNARE cell-plate vesicle fusion complex
